Target: Rplp2l3
Organism: Rattus norvegicus (translated from human by orthology)
Evidence: text mining, prediction, high-throughput screens or automatic expansion of pathway diagrams; not curated as such by hand
Identifier: D3ZN03

Text-mined or predicted regulation:
Csnk2a2 acts on Rplp2l3 [NetworKIN; PMID 17570479]
Transcription factors without a cited paper, each regulates transcription of Rplp2l3: A0A8I5ZMQ8, E2f4, Tfap2c [PAZAR, DoRothEA confidence D]; Elk1 [HOCOMOCO, ReMap, DoRothEA confidence C]; Myc [ENCODE-proximal]; Six5, Smad5, Zfx [ReMap, DoRothEA confidence D]